Organism: Gemmobacter caeni. Proteins placed by automatic annotation (unreviewed entries).

Other members. Genes: C8N34_11112 (A0A2T6AVL6)

Pathway: 1,4-dihydroxy-2-naphthoate biosynthesis (quinol/quinone metabolism) in Gemmobacter caeni.
